# Cellular respiration > glycolysis > cytosolic glycolysis > glyceraldehyde 3-phosphate dehydrogenase activities > NADP-dependent glyceraldehyde 3-phosphate dehydrogenase

Organism: Lonicera japonica
Source: MapMan bin assignment (PLAZA 5.0)

Genes assigned to this bin (1):
- Lj7A456G16

Identifier: 2.1.1.4.2
Parent bin: Cellular respiration > glycolysis > cytosolic glycolysis > glyceraldehyde 3-phosphate dehydrogenase activities
